Glycolysis in Paenimyroides marinum

Class: Carbohydrate degradation. Proteins placed by automatic annotation (unreviewed entries).

Sub-pathway: D-glyceraldehyde 3-phosphate and glycerone phosphate from D-glucose
Step 2 of 4: glucose-6-phosphate isomerase (EC 5.3.1.9). Genes: pgi (SAMN02927937_00663, A0A1H6JUS2)
  alpha-D-glucose 6-phosphate = beta-D-fructose 6-phosphate [RHEA:11816]
Step 3 of 4: 6-phosphofructokinase (EC 2.7.1.11). Genes: pfkA (SAMN02927937_01067, A0A1H6KFT0)
  beta-D-fructose 6-phosphate + ATP = beta-D-fructose 1,6-bisphosphate + ADP + H(+) [RHEA:16109]
Step 4 of 4: fructose-bisphosphate aldolase (EC 4.1.2.13). Genes: SAMN02927937_01954 (A0A1H6LR99)
  beta-D-fructose 1,6-bisphosphate = D-glyceraldehyde 3-phosphate + dihydroxyacetone phosphate [RHEA:14729]

Sub-pathway: D-glyceraldehyde 3-phosphate from glycerone phosphate
Step 1 of 1: triose-phosphate isomerase (EC 5.3.1.1). Genes: tpiA (SAMN02927937_00915, A0A1H6KD66)
  D-glyceraldehyde 3-phosphate = dihydroxyacetone phosphate [RHEA:18585]

Sub-pathway: pyruvate from D-glyceraldehyde 3-phosphate
Step 2 of 5: phosphoglycerate kinase (EC 2.7.2.3). Genes: pgk (SAMN02927937_01571, A0A1H6L5I9)
  (2R)-3-phosphoglycerate + ATP = (2R)-3-phospho-glyceroyl phosphate + ADP [RHEA:14801]
Step 3 of 5: phosphoglycerate mutase (2,3-diphosphoglycerate-dependent) (EC 5.4.2.11); phosphoglycerate mutase (2,3-diphosphoglycerate-independent) (EC 5.4.2.12). Genes: gpmI (SAMN02927937_01001, A0A1H6KI94)
  (2R)-2-phosphoglycerate = (2R)-3-phosphoglycerate [RHEA:15901]
Step 4 of 5: phosphopyruvate hydratase (EC 4.2.1.11). Genes: eno (SAMN02927937_02148, A0A1H6LZW3)
  (2R)-2-phosphoglycerate = phosphoenolpyruvate + H2O [RHEA:10164]
Step 5 of 5: pyruvate kinase (EC 2.7.1.40). Genes: SAMN02927937_01800 (A0A1H6LM27)
  pyruvate + ATP = phosphoenolpyruvate + ADP + H(+) [RHEA:18157]
